Glyoxylate and dicarboxylate metabolism - Cellulophaga algicola
KEGG pathway cao00630
Organism: Cellulophaga algicola (Prokaryotes > Bacteria > Bacteroidota > Cellulophaga)
Genes are placed on KEGG's reference pathway by orthology. The organism may not use every step.
Class: Metabolism > Carbohydrate metabolism

Glyoxylate cycle (module M00012, partly present):
(1) Acetyl-CoA + Oxaloacetate <=> Citrate. Citrate + CoA <=> Acetyl-CoA + H2O + Oxaloacetate (R00351, EC 2.3.3.1). Catalysed by citrate synthase: Celal_0595.
(2) Citrate <=> cis-Aconitate. Citrate <=> cis-Aconitate + H2O (R01325, EC 4.2.1.3). Catalysed by aconitate hydratase: Celal_2442; aconitate hydratase 2 / 2-methylisocitrate dehydratase: Celal_2440.
(3) cis-Aconitate <=> Isocitrate. Isocitrate <=> cis-Aconitate + H2O (R01900, EC 4.2.1.3). Catalysed by aconitate hydratase: Celal_2442; aconitate hydratase 2 / 2-methylisocitrate dehydratase: Celal_2440.
(4) Isocitrate => Glyoxylate. Reaction R00479. No gene is listed for this step.
(5) Acetyl-CoA + Glyoxylate => (S)-Malate. Reaction R00472 or R00473 then R10612. No gene is listed for this step.
(6) (S)-Malate <=> Oxaloacetate. (S)-Malate + NAD+ <=> Oxaloacetate + NADH + H+ (R00342, EC 1.1.1.37). Catalysed by malate dehydrogenase: Celal_0509.

Propanoyl-CoA metabolism, propanoyl-CoA => succinyl-CoA (module M00741, partly present):
(1) Propanoyl-CoA => (S)-Methylmalonyl-CoA. Reaction R01859. No gene is listed for this step.
(2) (S)-Methylmalonyl-CoA => (R)-Methylmalonyl-CoA. (R)-Methylmalonyl-CoA <=> (S)-Methylmalonyl-CoA (R02765, EC 5.1.99.1). Catalysed by methylmalonyl-CoA/ethylmalonyl-CoA epimerase: Celal_1395.
(3) (R)-Methylmalonyl-CoA <=> Succinyl-CoA (R00833, EC 5.4.99.2). Catalysed by methylmalonyl-CoA mutase: Celal_2778, Celal_2779.

Further reactions:
- Acetyl-CoA => Acetoacetyl-CoA. 2 Acetyl-CoA <=> CoA + Acetoacetyl-CoA (R00238, EC 2.3.1.9). Catalysed by acetyl-CoA C-acetyltransferase: Celal_2932.
- (2S)-Ethylmalonyl-CoA <=> (2R)-Ethylmalonyl-CoA (R09979, EC 5.1.99.1). Catalysed by methylmalonyl-CoA/ethylmalonyl-CoA epimerase: Celal_1395.
- Hydrogen peroxide => Oxygen. 2 Hydrogen peroxide <=> Oxygen + 2 H2O (R00009, EC 1.11.1.6). Catalysed by catalase: Celal_3574, Celal_3010.
- Glycine => L-Serine. 5,10-Methylenetetrahydrofolate + Glycine + H2O <=> Tetrahydrofolate + L-Serine (R00945, EC 2.1.2.1). Catalysed by glycine hydroxymethyltransferase: Celal_3676.
- Glycine => Ammonia. Glycine + Tetrahydrofolate + NAD+ <=> 5,10-Methylenetetrahydrofolate + Ammonia + CO2 + NADH + H+ (R01221, EC 1.4.1.27). Catalysed by glycine cleavage system P protein (glycine dehydrogenase): Celal_0726; dihydrolipoyl dehydrogenase: Celal_2871, Celal_3632; glycine cleavage system T protein (aminomethyltransferase): Celal_2914; glycine cleavage system H protein: Celal_2076, Celal_2999.
- Glycolaldehyde <=> Glycolate. Glycolaldehyde + NAD+ + H2O <=> Glycolate + NADH + H+ (R01333, EC 1.2.1.21). Catalysed by lactaldehyde dehydrogenase / glycolaldehyde dehydrogenase: Celal_2517.
- L-Glutamate => L-Glutamine. ATP + L-Glutamate + Ammonia <=> ADP + Orthophosphate + L-Glutamine (R00253, EC 6.3.1.2). Catalysed by glutamine synthetase: Celal_0404, Celal_0405.
- Hydroxypyruvate <=> 2-Hydroxy-3-oxopropanoate (R01394, EC 5.3.1.22). Catalysed by hydroxypyruvate isomerase: Celal_2631.
- D-Glycerate => 2-Phospho-D-glycerate. D-Glycerate + ATP <=> 2-Phospho-D-glycerate + ADP (R08572, EC 2.7.1.165). Catalysed by glycerate 2-kinase: Celal_3853.
- Acetate => Acetyl-CoA. ATP + Acetate + CoA <=> AMP + Diphosphate + Acetyl-CoA (R00235, EC 6.2.1.1). Catalysed by acetyl-CoA synthetase: Celal_2787.
- 4-Hydroxy-2-oxoglutarate <=> Pyruvate + Glyoxylate (R00470, EC 4.1.3.42). Catalysed by 2-dehydro-3-deoxyphosphogluconate aldolase / (4S)-4-hydroxy-2-oxoglutarate aldolase: Celal_0420, Celal_3091.
- N-Formylderivatives => Formate. 10-Formyltetrahydrofolate + H2O <=> Formate + Tetrahydrofolate (R00944, EC 3.5.1.10). Catalysed by formyltetrahydrofolate deformylase: Celal_0392.

Modules complete in this genome:
- Glycine cleavage system (M00621)
